# Tryptophan metabolism - Crocosphaera watsonii
KEGG pathway cwa00380
Organism: Crocosphaera watsonii (Prokaryotes > Bacteria > Cyanobacteriota > Crocosphaera)
Genes are placed on KEGG's reference pathway by orthology. The organism may not use every step.
Class: Metabolism > Amino acid metabolism

## Reactions
* L-Kynurenine => 3-Hydroxy-L-kynurenine. L-Kynurenine + Oxygen + NADPH + H+ <=> 3-Hydroxy-L-kynurenine + NADP+ + H2O (R01960, EC 1.14.13.9). Catalysed by kynurenine 3-monooxygenase: CwatDRAFT_3879.
* Indole-3-acetaldehyde => Indole-3-acetate. Indole-3-acetaldehyde + NAD+ + H2O <=> Indole-3-acetate + NADH + H+ (R02678, EC 1.2.1.3). Catalysed by aldehyde dehydrogenase (NAD+): CwatDRAFT_0842, CwatDRAFT_1032.
* (Indol-3-yl)acetamide => Indole-3-acetate. (Indol-3-yl)acetamide + H2O <=> Indole-3-acetate + Ammonia (R03096, EC 3.5.1.4). Catalysed by amidase: CwatDRAFT_5696, CwatDRAFT_6564.
* 2-Oxoadipate => Glutaryl-CoA. 2-Oxoadipate + CoA + NAD+ <=> Glutaryl-CoA + CO2 + NADH + H+ (R01933, EC 1.2.1.-). Catalysed by dihydrolipoyl dehydrogenase: CwatDRAFT_2494.
* 5-Hydroxyindoleacetaldehyde => 5-Hydroxyindoleacetate. 5-Hydroxyindoleacetaldehyde + NAD+ + H2O <=> 5-Hydroxyindoleacetate + H+ + NADH (R04903, EC 1.2.1.3). Catalysed by aldehyde dehydrogenase (NAD+): CwatDRAFT_0842, CwatDRAFT_1032.
